Organism: Trabulsiella odontotermitis. Proteins placed by automatic annotation (unreviewed entries).

Sub-pathway: glutathione from L-cysteine and L-glutamate
Step 1 of 2: glutamate--cysteine ligase (EC 6.3.2.2). Genes: gshA (GM31_10410, A0A0L0GHX7)
  L-cysteine + L-glutamate + ATP = gamma-L-glutamyl-L-cysteine + ADP + phosphate + H(+) [RHEA:13285]
Step 2 of 2: glutathione synthase (EC 6.3.2.3). Genes: gshB (GM31_13300, A0A0L0GZM6)
  gamma-L-glutamyl-L-cysteine + glycine + ATP = glutathione + ADP + phosphate + H(+) [RHEA:13557]

Pathway: glutathione biosynthesis (sulfur metabolism) in Trabulsiella odontotermitis.
